Thiamine diphosphate biosynthesis in Aminivibrio pyruvatiphilus

Class: Cofactor biosynthesis. Proteins placed by automatic annotation (unreviewed entries).

Sub-pathway: 4-methyl-5-(2-phosphoethyl)-thiazole from 5-(2-hydroxyethyl)-4-methylthiazole
Step 1 of 1: hydroxyethylthiazole kinase (EC 2.7.1.50). Genes: thiM (C8D99_12514, A0A4R8M2B9)
  5-(2-hydroxyethyl)-4-methylthiazole + ATP = 4-methyl-5-(2-phosphooxyethyl)-thiazole + ADP + H(+) [RHEA:24212]

Sub-pathway: thiamine phosphate from 4-amino-2-methyl-5-diphosphomethylpyrimidine and 4-methyl-5-(2-phosphoethyl)-thiazole
Step 1 of 1: thiamine phosphate synthase (EC 2.5.1.3). Genes: thiE (C8D99_12513, A0A4R8M4F7)
  4-methyl-5-(2-phosphooxyethyl)-thiazole + 4-amino-2-methyl-5-(diphosphooxymethyl)pyrimidine + H(+) = thiamine phosphate + diphosphate [RHEA:22328]
  2-[(2R,5Z)-2-carboxy-4-methylthiazol-5(2H)-ylidene]ethyl phosphate + 4-amino-2-methyl-5-(diphosphooxymethyl)pyrimidine + 2 H(+) = thiamine phosphate + CO2 + diphosphate [RHEA:47844]
  2-(2-carboxy-4-methylthiazol-5-yl)ethyl phosphate + 4-amino-2-methyl-5-(diphosphooxymethyl)pyrimidine + 2 H(+) = thiamine phosphate + CO2 + diphosphate [RHEA:47848]
